Tetrahydrofolate interconversion in Microbacterium laevaniformans

Class: One-carbon metabolism. Proteins placed by automatic annotation (unreviewed entries).

Member: glycine hydroxymethyltransferase (EC 2.1.2.1). Genes: glyA1 (Mlaev_02912, A0A150H501)
  (6R)-5,10-methylene-5,6,7,8-tetrahydrofolate + glycine + H2O = (6S)-5,6,7,8-tetrahydrofolate + L-serine [RHEA:15481]
Member: methylenetetrahydrofolate reductase (NADH) (EC 1.5.1.54); methylenetetrahydrofolate reductase [NAD(P)H] (EC 1.5.1.20). Genes: yitJ (Mlaev_00962, A0A150HGE2), Mlaev_00961 (A0A150HGP7), metF (Mlaev_00800, A0A150HHS7)
  (6S)-5-methyl-5,6,7,8-tetrahydrofolate + NAD(+) = (6R)-5,10-methylene-5,6,7,8-tetrahydrofolate + NADH + H(+) [RHEA:19821]
Member: methylenetetrahydrofolate dehydrogenase (NADP(+)) (EC 1.5.1.5); methenyltetrahydrofolate cyclohydrolase (EC 3.5.4.9). Genes: folD (Mlaev_02913, A0A150H525)
  (6R)-5,10-methylene-5,6,7,8-tetrahydrofolate + NADP(+) = (6R)-5,10-methenyltetrahydrofolate + NADPH [RHEA:22812]
  (6R)-5,10-methenyltetrahydrofolate + H2O = (6R)-10-formyltetrahydrofolate + H(+) [RHEA:23700]
